Chorismate biosynthesis in Nitrosotalea devaniterrae

Class: Metabolic intermediate biosynthesis. Proteins placed by automatic annotation (unreviewed entries).

Sub-pathway: chorismate from D-erythrose 4-phosphate and phosphoenolpyruvate
Step 3 of 7: 3-dehydroquinate dehydratase (EC 4.2.1.10). Genes: aroD (NDEV_0547, A0A128A1V3)
  3-dehydroquinate = 3-dehydroshikimate + H2O [RHEA:21096]
Step 4 of 7: shikimate dehydrogenase (NADP(+)) (EC 1.1.1.25). Genes: aroE (NDEV_0543, A0A128A1U7)
  shikimate + NADP(+) = 3-dehydroshikimate + NADPH + H(+) [RHEA:17737]
Step 5 of 7: shikimate kinase (EC 2.7.1.71). Genes: aroK (NDEV_0542, A0A128A1W2)
  shikimate + ATP = 3-phosphoshikimate + ADP + H(+) [RHEA:13121]
Step 6 of 7: 3-phosphoshikimate 1-carboxyvinyltransferase (EC 2.5.1.19). Genes: aroA (NDEV_0541, A0A128A1R9)
  3-phosphoshikimate + phosphoenolpyruvate = 5-O-(1-carboxyvinyl)-3-phosphoshikimate + phosphate [RHEA:21256]
Step 7 of 7: chorismate synthase (EC 4.2.3.5). Genes: aroC (NDEV_0540, A0A128A1S2)
  5-O-(1-carboxyvinyl)-3-phosphoshikimate = chorismate + phosphate [RHEA:21020]
